# Secondary metabolism > betaines > glycinebetaine biosynthesis > choline monooxygenase

Organism: Physcomitrium patens
Source: MapMan bin assignment (MapMan store resource 542)

Genes assigned to this bin (1):
- pp3c13_13580v3.1

Identifier: 9.3.1.1
Parent bin: Secondary metabolism > betaines > glycinebetaine biosynthesis
